Organism: Populus trichocarpa
Source: MapMan bin assignment (PLAZA 5.0)

Methylation (16):
LOC18098893, LOC18104497, LOC7454542, LOC7454698, LOC7464904, LOC7465423, LOC7467445, LOC7467679, LOC7469503, LOC7473260, LOC7473909, LOC7474066, LOC7476668, LOC7484920, LOC7486858, LOC7491259

Pseudouridylation (10):
- LOC7471960 (H/ACA ribonucleoprotein complex subunit 3-like protein)
- LOC7473584 (H/ACA ribonucleoprotein complex subunit 4)
- LOC18108595 (uncharacterized LOC18108595)
- LOC18099671 (H/ACA ribonucleoprotein complex subunit 3-like protein)
- LOC7479859 (putative ribosomal large subunit pseudouridine synthase SVR1, chloroplastic)
- LOC7489670 (putative H/ACA ribonucleoprotein complex subunit 1-like protein 1)
- Potri.010G226901
- LOC18108236 (putative H/ACA ribonucleoprotein complex subunit 1-like protein 1)
- LOC7497394 (H/ACA ribonucleoprotein complex non-core subunit NAF1)
- LOC7458946 (H/ACA ribonucleoprotein complex subunit 4)

MapMan bin: Protein biosynthesis > ribosome biogenesis > rRNA biosynthesis > post-transcriptional rRNA modification
Identifier: 17.1.1.2
Parent bin: Protein biosynthesis > ribosome biogenesis > rRNA biosynthesis
Child terms with annotated genes: Protein biosynthesis > ribosome biogenesis > rRNA biosynthesis > post-transcriptional rRNA modification > methylation (16); Protein biosynthesis > ribosome biogenesis > rRNA biosynthesis > post-transcriptional rRNA modification > pseudouridylation (10)
